Chorismate biosynthesis in Photorhabdus asymbiotica subsp. asymbiotica ATCC 43949

Class: Metabolic intermediate biosynthesis. Proteins placed by automatic annotation (unreviewed entries).

Sub-pathway: chorismate from D-erythrose 4-phosphate and phosphoenolpyruvate
Step 1 of 7: 3-deoxy-7-phosphoheptulonate synthase (EC 2.5.1.54). Genes: aroF (PAU_03199, C7BHC1), aroH (PAU_01900, C7BHP5), aroG (PAU_02951, C7BS09)
  D-erythrose 4-phosphate + phosphoenolpyruvate + H2O = 7-phospho-2-dehydro-3-deoxy-D-arabino-heptonate + phosphate [RHEA:14717]
Step 2 of 7: 3-dehydroquinate synthase (EC 4.2.3.4). Genes: aroB (PAU_00071, C7BU02)
  7-phospho-2-dehydro-3-deoxy-D-arabino-heptonate = 3-dehydroquinate + phosphate [RHEA:21968]
Step 3 of 7: 3-dehydroquinate dehydratase (EC 4.2.1.10). Genes: aroQ (PAU_03705, C7BLT7)
  3-dehydroquinate = 3-dehydroshikimate + H2O [RHEA:21096]
Step 4 of 7: shikimate dehydrogenase (NADP(+)) (EC 1.1.1.25). Genes: aroE (PAU_04173, C7BQN1)
  shikimate + NADP(+) = 3-dehydroshikimate + NADPH + H(+) [RHEA:17737]
Step 5 of 7: shikimate kinase (EC 2.7.1.71). Genes: aroL (PAU_03216, C7BHW2), aroK (PAU_00072, C7BU03)
  shikimate + ATP = 3-phosphoshikimate + ADP + H(+) [RHEA:13121]
Step 6 of 7: 3-phosphoshikimate 1-carboxyvinyltransferase (EC 2.5.1.19). Genes: aroA (PAU_02830, C7BQE3)
  3-phosphoshikimate + phosphoenolpyruvate = 5-O-(1-carboxyvinyl)-3-phosphoshikimate + phosphate [RHEA:21256]
Step 7 of 7: chorismate synthase (EC 4.2.3.5). Genes: aroC (PAU_01427, C7BT59)
  5-O-(1-carboxyvinyl)-3-phosphoshikimate = chorismate + phosphate [RHEA:21020]
